One subsystem of Gut microbiome atlas model msp_1890, a genome-scale metabolic model of unclassified Anaeroplasmataceae (metagenomic species pangenome msp_1890): 33 reactions.
The model file names no subsystems; reactions are grouped by the subsystem or pathway that their identifiers have in BiGG, VMH, KEGG or MetaCyc, so a group may be only a fragment of its pathway.

reaction | equation | compartment | EC | gene rule | PMID
ATP:CMP phosphotransferase | ATP + CMP <=> ADP + CDP | cytosol | 2.7.4.14 | - | -
ATP:cytidine 5'-phosphotransferase | ATP + Cytidine => ADP + CMP | cytosol | 2.7.1.48 | - | -
GTP:cytidine 5'-phosphotransferase | GTP + Cytidine => GDP + CMP | cytosol | 2.7.1.48 | - | -
Carbon-dioxide:L-glutamine amido-ligase (ADP-forming, | H2O + 2 ATP + L-Glutamine + H2CO3 => 2 ADP + Phosphate + L-Glutamate + H+ + Carbamoylphosphate | cytosol | 6.3.5.5 | - | -
ITP:cytidine 5'-phosphotransferase | ITP + Cytidine => CMP + IDP | cytosol | 2.7.1.48 | - | -
Orotidine-5'-phosphate carboxy-lyase | H+ + Orotidylic acid <=> CO2 + UMP | cytosol | 4.1.1.23 | - | -
ATP:nucleoside-phosphate phosphotransferase | ATP + UMP <=> ADP + UDP | cytosol | 2.7.4.4, 2.7.4.14, 2.7.4.22, 2.7.4.- | - | -
P1,P4-Bis(5'-nucleosyl)-tetraphosphate nucleotidohydrolase | H2O + UppppU => UTP + UMP | cytosol | 3.6.1.17 | - | -
UTP:cytidine 5'-phosphotransferase | UTP + Cytidine => UDP + CMP | cytosol | 2.7.1.48 | - | -
UTP:ammonia ligase(ADP-forming) | ATP + NH3 + UTP <=> ADP + Phosphate + CTP + 2 H+ | cytosol | 6.3.4.2 | - | -
UTP:ammonia ligase(ADP-forming) | H2O + ATP + L-Glutamine + UTP => ADP + Phosphate + L-Glutamate + CTP + 2 H+ | cytosol | 6.3.4.2 | - | -
UTP:uridine 5'-phosphotransferase | UTP + Uridine => UDP + UMP | cytosol | 2.7.1.48 | - | -
Thymidine:orthophosphate deoxyribosyltransferase | Phosphate + H+ + Thymidine <=> Thymine + deoxyribose-1-phosphate | cytosol | 2.4.2.4 | - | -
deoxyuridine:orthophosphate 2-deoxy-D-ribosyltransferase | Phosphate + H+ + Deoxyuridine <=> Uracil + deoxyribose-1-phosphate | cytosol | 2.4.2.1, 2.4.2.4, 2.4.2.23, 2.4.2.2 | - | -
Uracil hydro-lyase (adding D-ribose 5-phosphate) | Uracil + ribose-5-phosphate => H2O + Pseudouridine 5'-phosphate | cytosol | 4.2.1.70 | - | -
Uridine:orthophosphate ribosyltransferase | Phosphate + H+ + Uridine <=> Uracil + Ribose 1-phosphate | cytosol | 2.4.2.2, 2.4.2.3 | - | -
Cytidine:orthophosphate alpha-D-ribosyltransferase | Phosphate + H+ + Cytidine <=> Cytosine + Ribose 1-phosphate | cytosol | 2.4.2.2 | - | -
Cytidine aminohydrolase | H2O + H+ + Cytidine => NH3 + Uridine | cytosol | 3.5.4.5 | - | -
ATP:uridine 5'-phosphotransferase | ATP + Uridine => ADP + UMP | cytosol | 2.7.1.48 | - | -
GTP:uridine 5'-phosphotransferase | GTP + Uridine => GDP + UMP | cytosol | 2.7.1.48 | - | -
ITP:uridine 5'-phosphotransferase | ITP + Uridine => IDP + UMP | cytosol | 2.7.1.48 | - | -
dGTP:uridine 5'-phosphotransferase | dGTP + Uridine => UMP + dGDP | cytosol | 2.7.1.48 | - | -
dUTP:uridine 5'-phosphotransferase | Uridine + dUTP => UMP + dUDP | cytosol | 2.7.1.48 | - | -
ATP:dTMP phosphotransferase | ATP + dUMP <=> ADP + dUDP | cytosol | 2.7.4.4, 2.7.4.9 | - | -
dGTP:cytidine 5'-phosphotransferase | dGTP + Cytidine => CMP + dGDP | cytosol | 2.7.1.48 | - | -
ATP:dTMP phosphotransferase | ATP + dTMP <=> ADP + dTDP | cytosol | 2.7.4.12, 2.7.4.9 | - | -
dUTP nucleotidohydrolase | H2O + dUTP => PPi + dUMP | cytosol | 3.6.1.19, 3.6.1.23 | - | -
dUTP:cytidine 5'-phosphotransferase | dUTP + Cytidine => CMP + dUDP | cytosol | 2.7.1.48 | - | -
Deoxycytidine aminohydrolase | H2O + H+ + Deoxycytidine => NH3 + Deoxyuridine | cytosol | 3.5.4.14, 3.5.4.5 | - | -
ATP:deoxyuridine 5'-phosphotransferase | ATP + Deoxyuridine => ADP + dUMP | cytosol | 2.7.1.21 | - | -
ATP:pseudouridine 5'-phosphotransferase | ATP + Pseudouridine => ADP + Pseudouridine 5'-phosphate | cytosol | 2.7.1.83 | - | -
TRDR | NADP + trdrd => NADPH + H+ + trdox | cytosol | 1.6.4.5, 1.8.1.9 | - | -
2'-Deoxyuridine 5'-diphosphate:oxidized-thioredoxin | UDP + trdrd => H2O + dUDP + trdox | cytosol | 1.17.4.1 | - | -

Subsystem: Pyrimidine metabolism